A KEGG organism pathway
Organism: Photobacterium profundum (Prokaryotes > Bacteria > other Gammaproteobacteria > Photobacterium)
The steps and any description are KEGG's general ones. This genome's genes are matched to them by orthology.

Reaction sequence 1:
Step 1: Chorismate <=> Isochorismate (R01717, EC 5.4.4.2). Catalysed by isochorismate synthase: STY0639 (PBPRB1824); menaquinone-specific isochorismate synthase: PLU3074 (PBPRA2625).
Step 2: Isochorismate => 2-Succinyl-5-enolpyruvyl-6-hydroxy-3-cyclohexene-1-carboxylate. Isochorismate + 2-Oxoglutarate <=> 2-Succinyl-5-enolpyruvyl-6-hydroxy-3-cyclohexene-1-carboxylate + CO2 (R08165, EC 2.2.1.9). Catalysed by 2-succinyl-5-enolpyruvyl-6-hydroxy-3-cyclohexene-1-carboxylate synthase: C2808 (PBPRA2624).
Step 3: 2-Succinyl-5-enolpyruvyl-6-hydroxy-3-cyclohexene-1-carboxylate => (1R,6R)-6-Hydroxy-2-succinylcyclohexa-2,4-diene-1-carboxylate. 2-Succinyl-5-enolpyruvyl-6-hydroxy-3-cyclohexene-1-carboxylate <=> (1R,6R)-6-Hydroxy-2-succinylcyclohexa-2,4-diene-1-carboxylate + Pyruvate (R08166, EC 4.2.99.20). Catalysed by 2-succinyl-6-hydroxy-2,4-cyclohexadiene-1-carboxylate synthase: STM2308 (PBPRA2623).
Step 4: (1R,6R)-6-Hydroxy-2-succinylcyclohexa-2,4-diene-1-carboxylate => 2-Succinylbenzoate. 2-Succinylbenzoate + H2O <=> (1R,6R)-6-Hydroxy-2-succinylcyclohexa-2,4-diene-1-carboxylate (R04031, EC 4.2.1.113). Catalysed by o-succinylbenzoate synthase: MENC (PBPRA2622).
Step 5: 2-Succinylbenzoate => 2-Succinylbenzoyl-CoA. ATP + 2-Succinylbenzoate + CoA <=> AMP + Diphosphate + 2-Succinylbenzoyl-CoA (R04030, EC 6.2.1.26). Catalysed by o-succinylbenzoate---CoA ligase: PLU3069 (PBPRA2621).
Step 6: 2-Succinylbenzoyl-CoA <=> 1,4-Dihydroxy-2-naphthoyl-CoA. 2-Succinylbenzoyl-CoA <=> 1,4-Dihydroxy-2-naphthoyl-CoA + H2O (R07263, EC 4.1.3.36). Catalysed by naphthoate synthase: PMM0608 (PBPRB1048), LL0729 (PBPRB1049).
Step 7: 1,4-Dihydroxy-2-naphthoyl-CoA => 1,4-Dihydroxy-2-naphthoate. 1,4-Dihydroxy-2-naphthoyl-CoA + H2O <=> 1,4-Dihydroxy-2-naphthoate + CoA (R07262, EC 3.1.2.28). Catalysed by 1,4-dihydroxy-2-naphthoyl-CoA hydrolase: YPO2406 (PBPRB0662).
Step 8: 1,4-Dihydroxy-2-naphthoate + all-trans-Polyprenyl diphosphate => Demethylmenaquinol. all-trans-Polyprenyl diphosphate + 1,4-Dihydroxy-2-naphthoate <=> Demethylmenaquinol + Diphosphate + CO2 (R10757, EC 2.5.1.74). Catalysed by 1,4-dihydroxy-2-naphthoate polyprenyltransferase: S3739 (PBPRA0252).
Step 9: Demethylmenaquinol => Menaquinol. Demethylmenaquinol + S-Adenosyl-L-methionine <=> Menaquinol + S-Adenosyl-L-homocysteine (R09736, EC 2.1.1.163). Catalysed by demethylmenaquinone methyltransferase / 2-methoxy-6-polyprenyl-1,4-benzoquinol methylase: UBIE (PBPRA0116).

Reaction sequence 2:
Step 1: Chorismate <=> 4-Hydroxybenzoate. 4-Hydroxybenzoate + Pyruvate <=> Chorismate (R01302, EC 4.1.3.40). Catalysed by chorismate lyase: UBIC (PBPRA0162).
Step 2: 4-Hydroxybenzoate + all-trans-Polyprenyl diphosphate => 4-Hydroxy-3-polyprenylbenzoate. all-trans-Polyprenyl diphosphate + 4-Hydroxybenzoate <=> 4-Hydroxy-3-polyprenylbenzoate + Diphosphate (R05000, EC 2.5.1.39). Catalysed by 4-hydroxybenzoate polyprenyltransferase: PLU4377 (PBPRA0163).
Step 3: 4-Hydroxy-3-polyprenylbenzoate => 2-Polyprenylphenol. 2-Polyprenylphenol + CO2 <=> 4-Hydroxy-3-polyprenylbenzoate (R04985, EC 4.1.1.98). Catalysed by 4-hydroxy-3-polyprenylbenzoate decarboxylase: VV3179 (PBPRA3538); flavin prenyltransferase: CV3337 (PBPRA0386).
Step 4: 2-Polyprenylphenol => 2-Polyprenyl-6-hydroxyphenol. 2-Polyprenylphenol + NADPH + H+ + Oxygen <=> 2-Polyprenyl-6-hydroxyphenol + NADP+ + H2O (R08768, EC 1.14.13.240). Catalysed by 2-polyprenylphenol 6-hydroxylase: STM3056 (PBPRA3117).
Step 5: 2-Polyprenyl-6-hydroxyphenol => 2-Polyprenyl-6-methoxyphenol. 2-Polyprenyl-6-hydroxyphenol + S-Adenosyl-L-methionine <=> 2-Polyprenyl-6-methoxyphenol + S-Adenosyl-L-homocysteine (R08769, EC 2.1.1.222). Catalysed by 2-polyprenyl-6-hydroxyphenyl methylase / 3-demethylubiquinone-9 3-methyltransferase: PBPRA2457.
Step 6: 2-Polyprenyl-6-methoxyphenol => 2-Methoxy-6-all-trans-polyprenyl-1,4-benzoquinol. 2-Polyprenyl-6-methoxyphenol + Oxygen <=> 2-Methoxy-6-all-trans-polyprenyl-1,4-benzoquinol + H2O (R12658, EC 1.14.13.-). Catalysed by 2-octaprenyl-6-methoxyphenol hydroxylase: Z4244 (PBPRA3118).
Step 7: 2-Methoxy-6-all-trans-polyprenyl-1,4-benzoquinol => 5-Methoxy-2-methyl-3-(all-trans-polyprenyl)benzene-1,4-diol. S-Adenosyl-L-methionine + 2-Methoxy-6-all-trans-polyprenyl-1,4-benzoquinol <=> S-Adenosyl-L-homocysteine + 5-Methoxy-2-methyl-3-(all-trans-polyprenyl)benzene-1,4-diol (R09737, EC 2.1.1.201). Catalysed by demethylmenaquinone methyltransferase / 2-methoxy-6-polyprenyl-1,4-benzoquinol methylase: UBIE.
Step 8: 5-Methoxy-2-methyl-3-(all-trans-polyprenyl)benzene-1,4-diol => 3-Demethylubiquinol. 5-Methoxy-2-methyl-3-(all-trans-polyprenyl)benzene-1,4-diol + Reduced acceptor + Oxygen <=> 3-Demethylubiquinol + Acceptor + H2O (R12067, EC 1.14.99.60). Catalysed by 3-demethoxyubiquinol 3-hydroxylase: STY0717 (PBPRA2876).
Step 9: 3-Demethylubiquinol => Ubiquinol. S-Adenosyl-L-methionine + 3-Demethylubiquinol <=> S-Adenosyl-L-homocysteine + Ubiquinol (R12657, EC 2.1.1.64). Catalysed by 2-polyprenyl-6-hydroxyphenyl methylase / 3-demethylubiquinone-9 3-methyltransferase: PBPRA2457.

Reaction sequence 3:
Step 1: Chorismate <=> 4-Hydroxybenzoate. Reaction R01302 (UBIC), as in step 1 of reaction sequence 2.
Step 2: 4-Hydroxybenzoate + all-trans-Polyprenyl diphosphate => 4-Hydroxy-3-polyprenylbenzoate. Reaction R05000 (PLU4377), as in step 2 of reaction sequence 2.
Step 3: 4-Hydroxy-3-polyprenylbenzoate => 2-Polyprenylphenol. Reaction R04985 (VV3179, CV3337), as in step 3 of reaction sequence 2.
Step 4: 2-Polyprenylphenol => 2-Polyprenyl-6-hydroxyphenol. 2-Polyprenylphenol + Prephenate + Acceptor <=> 2-Polyprenyl-6-hydroxyphenol + Phenylpyruvate + CO2 + Reduced acceptor (R13439, EC 1.97.1.15). Catalysed by 2-(all-trans-polyprenyl)phenol 6-hydroxylase (prephenate) UbiU: STM3274 (PBPRA0619); 2-(all-trans-polyprenyl)phenol 6-hydroxylase (prephenate) UbiV: ECS4040 (PBPRA0618).
Step 5: 2-Polyprenyl-6-hydroxyphenol => 2-Polyprenyl-6-methoxyphenol. Reaction R08769 (PBPRA2457), as in step 5 of reaction sequence 2.
Step 6: 2-Polyprenyl-6-methoxyphenol => 2-Methoxy-6-all-trans-polyprenyl-1,4-benzoquinol. 2-Polyprenyl-6-methoxyphenol + Prephenate + Acceptor <=> 2-Methoxy-6-all-trans-polyprenyl-1,4-benzoquinol + Phenylpyruvate + CO2 + Reduced acceptor (R13440, EC 1.97.1.15). Catalysed by 2-(all-trans-polyprenyl)phenol 6-hydroxylase (prephenate) UbiU: STM3274; 2-(all-trans-polyprenyl)phenol 6-hydroxylase (prephenate) UbiV: ECS4040.
Step 7: 2-Methoxy-6-all-trans-polyprenyl-1,4-benzoquinol => 5-Methoxy-2-methyl-3-(all-trans-polyprenyl)benzene-1,4-diol. Reaction R09737 (UBIE), as in step 7 of reaction sequence 2.
Step 8: 5-Methoxy-2-methyl-3-(all-trans-polyprenyl)benzene-1,4-diol => 3-Demethylubiquinol. 5-Methoxy-2-methyl-3-(all-trans-polyprenyl)benzene-1,4-diol + Prephenate + Acceptor <=> 3-Demethylubiquinol + Phenylpyruvate + CO2 + Reduced acceptor (R13441, EC 1.97.1.15). Catalysed by 2-(all-trans-polyprenyl)phenol 6-hydroxylase (prephenate) UbiU: STM3274; 2-(all-trans-polyprenyl)phenol 6-hydroxylase (prephenate) UbiV: ECS4040.
Step 9: 3-Demethylubiquinol => Ubiquinol. Reaction R12657 (PBPRA2457), as in step 9 of reaction sequence 2.

Further reactions:
  Phylloquinone => Phylloquinol. Phylloquinone + NADH + H+ <=> Phylloquinol + NAD+ (R03816, EC 1.6.5.2). Catalysed by NAD(P)H dehydrogenase (quinone): SMA1168 (PBPRA1975); NAD(P)H dehydrogenase (quinone): RS05245 (PBPRA2904).
  Links 2-Polyprenyl-3-methyl-6-methoxy-1,4-benzoquinone and 2-Polyprenyl-3-methyl-5-hydroxy-6-methoxy-1,4-benzoquinone. 2-Polyprenyl-3-methyl-6-methoxy-1,4-benzoquinone + Reduced acceptor + Oxygen <=> 2-Polyprenyl-3-methyl-5-hydroxy-6-methoxy-1,4-benzoquinone + Acceptor + H2O (R08775, EC 1.14.13.-). Catalysed by 3-demethoxyubiquinol 3-hydroxylase: STY0717.
  Menaquinone => Menaquinol. Menaquinone + H+ + NADH <=> Menaquinol + NAD+ (R02964, EC 1.6.5.2). Catalysed by NAD(P)H dehydrogenase (quinone): SMA1168; NAD(P)H dehydrogenase (quinone): RS05245.
  3-(4-Hydroxyphenyl)pyruvate => Homogentisate. 3-(4-Hydroxyphenyl)pyruvate + Oxygen <=> Homogentisate + CO2 (R02521, EC 1.13.11.27). Catalysed by 4-hydroxyphenylpyruvate dioxygenase: BPP3767 (PBPRB1180).
  2-Polyprenyl-6-methoxyphenol + Oxygen <=> 2-Polyprenyl-6-methoxy-1,4-benzoquinone + H2O (R08773, EC 1.14.13.-). Catalysed by 2-octaprenyl-6-methoxyphenol hydroxylase: Z4244.
  2-Polyprenyl-6-methoxy-1,4-benzoquinone + S-Adenosyl-L-methionine <=> 2-Polyprenyl-3-methyl-6-methoxy-1,4-benzoquinone + S-Adenosyl-L-homocysteine (R08774). Catalysed by demethylmenaquinone methyltransferase / 2-methoxy-6-polyprenyl-1,4-benzoquinol methylase: UBIE.

Other genes on the map:
  STM3273 (PBPRA0621): putative lipid carrier protein [K24843]

This pathway is Ubiquinone and other terpenoid-quinone biosynthesis - Photobacterium profundum.
KEGG pathway ppr00130
Class: Metabolism > Metabolism of cofactors and vitamins

Ubiquinone (UQ), also called coenzyme Q, and plastoquinone (PQ) are electron carriers in oxidative phosphorylation and photosynthesis, respectively. The quinoid nucleus of ubiquinone is derived from the shikimate pathway; 4-hydroxybenzoate is directly formed from chorismate in bacteria, while it can be formed from either chorismate or tyrosine in yeast. The following biosynthesis of terpenoid moiety involves reactions of prenylation, decarboxylation, and three hydroxylations alternating with three methylations. The order of these reactions are somewhat different between bacteria and yeast. Phylloquinone (vitamin K1), menaquinone (vitamin K2), and tocopherol (vitamin E) are fat-soluble vitamins. Phylloquinone is a compound present in all photosynthetic plants serving as a cofactor for photosystem I-mediated electron transport. Menaquinone is an obligatory component of the electron-transfer pathway in bacteria.

Modules complete in this genome:
  Menaquinone biosynthesis, chorismate (+ polyprenyl-PP) => menaquinol (M00116)
  Ubiquinone biosynthesis, prokaryotes, chorismate (+ polyprenyl-PP) => ubiquinol (M00117)
  Ubiquinone biosynthesis, O2-independent, prokaryotes, chorismate (+ polyprenyl-PP) => ubiquinol (M00989)
